A KEGG organism pathway
Organism: Bdellovibrio bacteriopascens (Prokaryotes > Bacteria > Bdellovibrionota > Bdellovibrio)
Projected from a reference pathway through KEGG orthologs, so not all of it need apply to this organism.
Only part of this genome's gene assignments is listed here.

## Reactions
- L-Tyrosine <=> 3-(4-Hydroxyphenyl)pyruvate. L-Tyrosine + 2-Oxoglutarate <=> 3-(4-Hydroxyphenyl)pyruvate + L-Glutamate (R00734, EC 2.6.1.9). Catalysed by histidinol-phosphate aminotransferase: hisC (QJS83_12290).

The pathway described above: Novobiocin biosynthesis - Bdellovibrio bacteriopascens
KEGG pathway bdv00401
Class: Metabolism > Biosynthesis of other secondary metabolites
